23S rRNA modification in Oceanobacillus iheyensis HTE831

Genome GCF_000011245.1 (Bacilli); 7 of 12 orthologous groups present.

- RlmH, 23S rRNA pseudoU1915 N3-methylase RlmH (COG1576; EC 2.1.1.177): OB_RS17220 (WP_011067777.1, 159 aa), OB_RS18695 (WP_231846970.1, 32 aa)
  pseudouridine(1915) in 23S rRNA + S-adenosyl-L-methionine = N(3)-methylpseudouridine(1915) in 23S rRNA + S-adenosyl-L-homocysteine + H(+)
- RlmK, 23S rRNA G2069 N7-methylase RlmK or C1962 C5-methylase RlmI (COG1092; EC 2.1.1.264): OB_RS02510 (WP_011064864.1, 393 aa)
  guanosine(2069) in 23S rRNA + S-adenosyl-L-methionine = N(2)-methylguanosine(2069) in 23S rRNA + S-adenosyl-L-homocysteine + H(+)
- RlmL, 23S rRNA G2445 N2-methylase RlmL (COG0116; EC 2.1.1.173): OB_RS09010 (WP_011066148.1, 375 aa)
  guanosine(2445) in 23S rRNA + S-adenosyl-L-methionine = N(2)-methylguanosine(2445) in 23S rRNA + S-adenosyl-L-homocysteine + H(+)
- RlmN, 23S rRNA A2503 and tRNA A37 adenine C2-methylase RlmN (COG0820; EC 2.1.1.192): OB_RS15790 (WP_011067494.1, 355 aa)
  (1) adenosine(2503) in 23S rRNA + 2 reduced [2Fe-2S]-[ferredoxin] + 2 S-adenosyl-L-methionine = 2-methyladenosine(2503) in 23S rRNA + 5'-deoxyadenosine + L-methionine + 2 oxidized [2Fe-2S]-[ferredoxin] + S-adenosyl-L-homocysteine. (2) adenosine(37) in tRNA + 2 reduced [2Fe-2S]-[ferredoxin] + 2 S-adenosyl-L-methionine = 2-methyladenosine(37) in tRNA + 5'-deoxyadenosine + L-methionine + 2 oxidized [2Fe-2S]-[ferredoxin] + S-adenosyl-L-homocysteine
- RluA, 23S rRNA- or tRNA-specific pseudouridine synthase RluA (COG0564; EC 5.4.99.28;EC 5.4.99.29): OB_RS04530 (WP_011065255.1, 303 aa), OB_RS06410 (WP_041544115.1, 299 aa), OB_RS07710 (WP_011065887.1, 303 aa)
  uridine(32) in tRNA = pseudouridine(32) in tRNA; uridine(746) in 23S rRNA = pseudouridine(746) in 23S rRNA
- MrnC, 23S rRNA maturation mini-RNase III (COG1939; EC 3.1.26.-): OB_RS00655 (WP_011064503.1, 138 aa)
- YhaM, 23S rRNA maturation 3'-5' exoribonuclease YhaM (COG3481): OB_RS06050 (WP_011065547.1, 317 aa)
Not found in this genome: RlmE (COG0293), RlmF (COG3129), RlmJ (COG2961), RlmM (COG2933), RlhA (COG0826)
